A KEGG organism pathway
Organism: Spiractinospora alimapuensis (Prokaryotes > Bacteria > Actinomycetota > Spiractinospora)
The steps and any description are KEGG's general ones. This genome's genes are matched to them by orthology.

[Genes]
J4H86_17045: N-acetylmuramoyl-L-alanine amidase [K01448; EC 3.5.1.28]
J4H86_01445: peptidylprolyl isomerase [K03767; EC 5.2.1.8]
J4H86_16205: peptidylprolyl isomerase [K03767; EC 5.2.1.8]

Name of this pathway: Cationic antimicrobial peptide (CAMP) resistance - Spiractinospora alimapuensis
KEGG pathway saiu01503
Class: Human Diseases > Drug resistance: antimicrobial
